EMBL GEMs Anaerobacillus alkalilacustris DSM 18345: 4 hydroxyphenylacetate catabolism
Organism: Anaerobacillus alkalilacustris DSM 18345
6 reactions and 1 gene.
The model file names no subsystems; reactions are grouped by the subsystem or pathway that their identifiers have in BiGG, VMH, KEGG or MetaCyc, so a group may be only a fragment of its pathway.

reaction | equation | compartment | EC | gene rule | PMID
CMHMI: 5 carboxymethyl 2 hydroxymuconate delta isomerase | 5-Carboxymethyl-2-hydroxymuconate -> 5-Carboxy-2-oxohept-3-enedioate | cytosol | 5.3.3.10 | - | -
OPTCCL: 5 carboxy 2 oxohept 3 enedioate decarboxylation | H+ + 5-Carboxy-2-oxohept-3-enedioate -> CO2 + 2-Hydroxyhepta-2-4-dienedioate | cytosol | - | WP_071310324.1 | -
2HH24DDH: 2hh24dd hydratase | H2O + 2-Hydroxyhepta-2-4-dienedioate -> 4-Hydroxy-2-ketopimelate | cytosol | - | - | -
4H2KPILY: 4h2kpi Lyase | 4-Hydroxy-2-ketopimelate -> Pyruvate + Succinic semialdehyde | cytosol | 4.1.2.52 | - | -
HPA3MO: 4 hydroxyphenylacetate 3 monooxygenase nadh | H+ + Nicotinamide adenine dinucleotide - reduced + O2 + 4-Hydroxyphenylacetate -> H2O + Nicotinamide adenine dinucleotide + 3-4-Dihydroxyphenylacetate | cytosol | 1.14.14.9 | - | -
DHPDO: 3 4 dihydroxyphenylacetate 2 3 dioxygenase | O2 + 3-4-Dihydroxyphenylacetate -> H+ + 2-Hydroxy-5-carboxymethylmuconate-Semialdehyde | cytosol | 1.13.11.15 | - | -